Organism: Homo sapiens

Components:
- DHRS3 (Short-chain dehydrogenase/reductase 3, UniProt O75911)
- INTS15 (Integrator complex subunit 15, UniProt Q96N11)
- FEM1A (Protein fem-1 homolog A, UniProt Q9BSK4)
- INTS13 (Integrator complex subunit 13, UniProt Q9NVM9)
- INTS10 (Integrator complex subunit 10, UniProt Q9NVR2)

hu.MAP: huMAP3_03028.1
Evidence: machine learning method evidence used in automatic assertion (ECO:0008004)

Complex: Predicted complex DHRS3-FEM1A-INTS10-INTS13 and others
Complex Portal accession: CPX-25011